Organism: Brassica napus
Source: PlantRegMap
Method: promoter motif matches that lie in conserved elements or pass the FunTFBS conservation filter

Targets with a functional binding site (FunTFBS) (130):
BnaA01g02790D BnaA01g05370D BnaA01g18780D BnaA01g20850D BnaA02g32410D BnaA03g02470D BnaA03g12990D BnaA03g14010D BnaA03g25020D BnaA03g46480D BnaA03g51140D BnaA03g56900D BnaA04g07000D BnaA04g19580D BnaA05g01090D BnaA05g16630D BnaA05g20550D BnaA06g09260D BnaA06g16060D BnaA06g20960D BnaA06g20970D BnaA06g21690D BnaA06g23520D BnaA06g30360D BnaA06g30370D
BnaA06g31370D BnaA06g31380D BnaA06g32800D BnaA06g33130D BnaA06g38280D BnaA06g39350D BnaA07g05380D BnaA07g06080D BnaA07g09670D BnaA07g09680D BnaA07g12880D BnaA07g16410D BnaA07g22170D BnaA08g08410D BnaA08g15990D BnaA08g16700D BnaA08g23150D BnaA08g24980D BnaA09g18930D BnaA09g34470D BnaA09g41110D BnaA09g43140D BnaA09g45920D BnaA09g50520D BnaA09g52070D
BnaA10g07710D BnaA10g19780D BnaA10g24260D BnaA10g24970D BnaA10g25140D BnaAnng01820D BnaAnng02760D BnaAnng06150D BnaAnng06580D BnaAnng23330D BnaC01g10010D BnaC01g10270D BnaC01g22200D BnaC01g26480D BnaC01g31370D BnaC01g44010D BnaC02g01870D BnaC02g30770D BNAC02G41120D BnaC02g41800D BnaC02g48780D BnaC03g03480D BnaC03g10650D BnaC03g15840D BnaC03g18450D
BnaC03g44640D BnaC03g51830D BnaC03g60390D BnaC03g61070D BnaC04g00640D BnaC04g00900D BnaC04g06260D BnaC04g24020D BnaC04g26350D BnaC04g38020D BnaC04g39870D BnaC04g43950D BnaC04g53270D BnaC05g10490D BnaC05g16480D BnaC05g29270D BnaC06g03900D BnaC06g08400D BnaC06g22920D BnaC06g24270D BnaC07g03950D BnaC07g12710D BnaC07g23670D BnaC07g24590D BnaC07g38640D
BnaC07g38750D BnaC07g39600D BnaC07g42990D BnaC08g10480D BnaC08g10960D BnaC08g12040D BnaC08g20940D BnaC08g35650D BnaC08g39990D BnaC08g44250D BnaC08g49430D BnaC09g05440D BnaC09g11010D BnaC09g12160D BnaC09g20940D BnaC09g34840D BnaC09g43510D BnaC09g47560D BnaC09g48340D BnaC09g48880D BNAC09G50070D BnaCnng01690D BnaCnng03670D BnaCnng14640D BnaCnng27040D
BnaCnng32140D BnaCnng44550D BnaCnng54090D BnaCnng55970D BnaCnng70410D

Regulon: BnaC05g43000D targets
